Molybdopterin biosynthesis in Roseburia porci

Class: Cofactor biosynthesis. Proteins placed by automatic annotation (unreviewed entries).

Member: molybdopterin molybdotransferase (EC 2.10.1.1). Genes: FYJ75_05485 (A0A6L5YQ07)
  adenylyl-molybdopterin + molybdate = Mo-molybdopterin + AMP + H(+) [RHEA:35047]
Member: GTP 3',8-cyclase (EC 4.1.99.22). Genes: moaA (FYJ75_05495, A0A6L5YQZ5)
  GTP + AH2 + S-adenosyl-L-methionine = (8S)-3',8-cyclo-7,8-dihydroguanosine 5'-triphosphate + 5'-deoxyadenosine + L-methionine + A + H(+) [RHEA:49576]
Member: cyclic pyranopterin monophosphate synthase (EC 4.6.1.17). Genes: moaC (FYJ75_05490, A0A6L5YS04)
  (8S)-3',8-cyclo-7,8-dihydroguanosine 5'-triphosphate = cyclic pyranopterin phosphate + diphosphate [RHEA:49580]
Other members. Genes: FYJ75_05500 (A0A6L5YPM3)
